Organism: Haloferula luteola. Proteins placed by automatic annotation (unreviewed entries).

Sub-pathway: (S)-allantoin from urate
Step 3 of 3: 2-oxo-4-hydroxy-4-carboxy-5-ureidoimidazoline decarboxylase (EC 4.1.1.97). Genes: HNR46_001748 (A0A840VFC9)
  5-hydroxy-2-oxo-4-ureido-2,5-dihydro-1H-imidazole-5-carboxylate + H(+) = (S)-allantoin + CO2 [RHEA:26301]

Pathway: urate degradation (purine metabolism) in Haloferula luteola.
